Protoheme biosynthesis in Anabaenopsis circularis NIES-21

Class: Porphyrin-containing compound metabolism. Proteins placed by automatic annotation (unreviewed entries).

Sub-pathway: protoheme from protoporphyrin-IX
Step 1 of 1: protoporphyrin ferrochelatase (EC 4.98.1.1); coproporphyrin ferrochelatase (EC 4.99.1.9). Genes: hemH (NIES21_43130, A0A1Z4GM90)
  heme b + 2 H(+) = protoporphyrin IX + Fe(2+) [RHEA:22584]
  Fe-coproporphyrin III + 2 H(+) = coproporphyrin III + Fe(2+) [RHEA:49572]

Not placed at a step:
Member: coproporphyrin ferrochelatase (EC 4.99.1.9). Genes: NIES21_53940 (A0A1Z4GPT1)
  Fe-coproporphyrin III + 2 H(+) = coproporphyrin III + Fe(2+) [RHEA:49572]
